Glutathione metabolism - Alkalicella caledoniensis
KEGG pathway acae00480
Organism: Alkalicella caledoniensis (Prokaryotes > Bacteria > Clostridia > Alkalicella)
Genes are placed on KEGG's reference pathway by orthology. The organism may not use every step.
Class: Metabolism > Metabolism of other amino acids

Reactions
* L-Glutamate => gamma-L-Glutamyl-L-cysteine. ATP + L-Glutamate + L-Cysteine <=> ADP + Orthophosphate + gamma-L-Glutamyl-L-cysteine (R00894, EC 6.3.2.2). Catalysed by glutamate---cysteine ligase: HYG86_04325.
* Glutathione => Glutathione disulfide. Hydrogen peroxide + 2 Glutathione <=> Glutathione disulfide + 2 H2O (R00274, EC 1.11.1.9). Catalysed by glutathione peroxidase: HYG86_14835.
* Glutathione => Cys-Gly + L-Glutamate. Glutathione + H2O <=> Cys-Gly + L-Glutamate (R00494, EC 3.4.19.13). Catalysed by gamma-glutamyltranspeptidase / glutathione hydrolase: ggt (HYG86_05310), HYG86_00020.
* Cys-Gly => Glycine + L-Cysteine. Cys-Gly + H2O <=> L-Cysteine + Glycine (R00899, EC 3.4.11.1). Catalysed by leucyl aminopeptidase: HYG86_12160.
* Glutathione + L-Amino acid => (5-L-Glutamyl)-L-amino acid + Cys-Gly. Glutathione + L-Amino acid <=> Cys-Gly + (5-L-Glutamyl)-L-amino acid (R01262, EC 2.3.2.2). Catalysed by gamma-glutamyltranspeptidase / glutathione hydrolase: ggt, HYG86_00020.
* R-S-Glutathione => R-S-Cysteinylglycine + L-Glutamate. R-S-Glutathione + H2O <=> R-S-Cysteinylglycine + L-Glutamate (R03916, EC 2.3.2.2). Catalysed by gamma-glutamyltranspeptidase / glutathione hydrolase: ggt, HYG86_00020.
* R-S-Cysteinylglycine => S-Substituted L-cysteine + Glycine. R-S-Cysteinylglycine + H2O <=> S-Substituted L-cysteine + Glycine (R04951, EC 3.4.11.1). Catalysed by leucyl aminopeptidase: HYG86_12160.
* NADP+ => NADPH. 6-Phospho-D-gluconate + NADP+ <=> D-Ribulose 5-phosphate + CO2 + NADPH + H+ (R01528, EC 1.1.1.44). Catalysed by 6-phosphogluconate dehydrogenase: gndA (HYG86_05285).
* Putrescine => Spermidine. S-Adenosylmethioninamine + Putrescine <=> 5'-Methylthioadenosine + Spermidine (R01920, EC 2.5.1.16). Catalysed by spermidine synthase: speE (HYG86_10270), speE (HYG86_01775).
* Cadaverine => Aminopropylcadaverine. S-Adenosylmethioninamine + Cadaverine <=> 5'-Methylthioadenosine + Aminopropylcadaverine (R08359, EC 2.5.1.16). Catalysed by spermidine synthase: speE.
